Glycolate biosynthesis in Diaphorobacter ruginosibacter

Class: Organic acid metabolism. Proteins placed by automatic annotation (unreviewed entries).

Sub-pathway: glycolate from 2-phosphoglycolate
Step 1 of 1: phosphoglycolate phosphatase (EC 3.1.3.18). Genes: H9K76_01710 (A0A7G9RPW3)
  2-phosphoglycolate + H2O = glycolate + phosphate [RHEA:14369]
